Organism: Populus trichocarpa
Source: MapMan bin assignment (PLAZA 5.0)

Genes assigned to this bin (12):
LOC18097458, LOC18098615, LOC7453751, LOC7455668, LOC7458019, LOC7461593, LOC7475643, LOC7478912, LOC7485589, LOC7485590, LOC7489462, LOC7493515

MapMan bin: External stimuli response > pathogen > defense mechanisms > systemic acquired resistance (SAR) > regulatory protein (CBP60/SARD)
Identifier: 26.9.3.1.4
Parent bin: External stimuli response > pathogen > defense mechanisms > systemic acquired resistance (SAR)
